AGORA2 Rothia mucilaginosa M508: Phenylalanine metabolism
Organism: Rothia mucilaginosa M508
12 reactions and 18 genes.

reaction | equation | compartment | EC | gene rule | PMID
DDPA: 3-deoxy-D-arabino-heptulosonate 7-phosphate synthetase | D-Erythrose 4-phosphate + H2O + Phosphoenolpyruvate → 2-Dehydro-3-deoxy-D-arabino-heptonate 7-phosphate + phosphate | cytosol | 4.1.2.15 | unknown gene and HMPREF0737_RS06305 and unknown gene | -
DHQS: 3-dehydroquinate synthase | 2-Dehydro-3-deoxy-D-arabino-heptonate 7-phosphate → 3-Dehydroquinate + phosphate | cytosol | 4.2.3.4 | HMPREF0737_RS04620 or WP_005505930.1 | -
DHQTi: 3-dehydroquinate dehydratase, irreversible | 3-Dehydroquinate → 3-Dehydroshikimate + H2O | cytosol | 4.2.1.10 | HMPREF0737_RS01655 or WP_005504658.1 | -
SHK3Dr: shikimate dehydrogenase | 3-Dehydroshikimate + H+ + NADPH ⇌ NADP+ + Shikimate | cytosol | 1.1.1.25 | HMPREF0737_RS04605 or HMPREF0737_RS00385 or WP_005504124.1 or HMPREF0737_RS00215 or WP_005504201.1 | -
SHKK: shikimate kinase | ATP + Shikimate → ADP + H+ + Shikimate 5-phosphate | cytosol | 2.7.1.71 | 563033.4.902_1.peg | -
PSCVT: 3-phosphoshikimate 1-carboxyvinyltransferase | Phosphoenolpyruvate + Shikimate 5-phosphate ⇌ 5-O-(1-Carboxyvinyl)-3-phosphoshikimate + phosphate | cytosol | 2.5.1.19 | 563033.4.662.peg | -
CHORS: chorismate synthase | 5-O-(1-Carboxyvinyl)-3-phosphoshikimate → chorismate + phosphate | cytosol | 4.2.3.5 | 563033.4.901_9.peg | -
CHORM: chorismate mutase | chorismate → Prephenate | cytosol | 5.4.99.5 | 563033.4.625_10.peg | -
LARGNAT: L-arogenate:2-oxoglutarate aminotransferase | L-Arogenate + Oxaloacetate ⇌ L-aspartate + Prephenate | cytosol | 2.6.1.57 | 563033.4.221_17.peg or 563033.4.405_21.peg | -
PPNDH: prephenate dehydratase | H+ + Prephenate → CO2 + H2O + keto-phenylpyruvate | cytosol | 4.2.1.51 | 563033.4.126_13.peg | -
PHETA1: Phenylalanine Transaminase | 2-Oxoglutarate + L-phenylalanine ⇌ L-glutamate + keto-phenylpyruvate | cytosol | 2.6.1.1, 2.6.1.42, 2.6.1.5, 2.6.1.57, 2.6.1.58, 2.6.1.9 | 563033.4.221_17.peg or 563033.4.405_21.peg | -
PPOR: Phenylpyruvate:Oxygen Oxidoreductase (Hydroxylating, Decarboxylating) | O2 + keto-phenylpyruvate → 2-Hydroxyphenylacetate + CO2 | cytosol | 1.13.11.27 | WP_005506801.1 or WP_005506801.1 | -